Pathway: Glycosylphosphatidylinositol (GPI)-anchor biosynthesis - Orcinus orca (killer whale)
KEGG pathway oor00563
Organism: Orcinus orca (killer whale) (Eukaryotes > Animals > Mammals > Artiodactyla)
Projected from a reference pathway through KEGG orthologs, so not all of it need apply to this organism.
Class: Metabolism > Glycan biosynthesis and metabolism

Cell surface proteins can be attached to the cell membrane via the glycolipid structure called glycosylphosphatidylinositol (GPI) anchor. Hundreds of GPI-anchored proteins have been identified in many eukaryotes ranging from protozoa and fungi to mammals. All protein-linked GPI anchors share a common core structure, characterized by the substructure Man (a1-4) GlcN (a1-6) myo-inositol-1P-lipid. Biosynthesis of GPI anchors proceeds in three stages: (i) preassembly of a GPI precursor in the ER membrane, (ii) attachment of the GPI to the C-terminus of a newly synthesized protein in the lumen of the ER, and (iii) lipid remodeling and/or carbohydrate side-chain modifications in the ER and the Golgi. Defects of GPI anchor biosynthesis gene result in a genetic disorder, paroxysmal nocturnal hemoglobinuria.

[GPI-anchor biosynthesis, core oligosaccharide (module M00065, complete in this genome)]
Step 1: 1-Phosphatidyl-D-myo-inositol => (GlcNAc)1 (Ino-P)1. UDP-N-acetyl-D-glucosamine + 1-Phosphatidyl-D-myo-inositol <=> UDP + G00143 (R05916, EC 2.4.1.198). Catalysed by phosphatidylinositol N-acetylglucosaminyltransferase subunit A: PIGA (101284741); phosphatidylinositol N-acetylglucosaminyltransferase subunit H: PIGH (101282264); phosphatidylinositol N-acetylglucosaminyltransferase subunit C: PIGC (101271758); phosphatidylinositol N-acetylglucosaminyltransferase subunit Q: PIGQ (101270449); phosphatidylinositol N-acetylglucosaminyltransferase subunit P: PIGP (101270346); dolichol phosphate-mannose biosynthesis regulatory protein: DPM2 (101284320); phosphatidylinositol N-acetylglucosaminyltransferase subunit Y: 101270469, 101288588, 101289398, PIGY (101289785).
Step 2: (GlcNAc)1 (Ino-P)1 => (GlcN)1 (Ino-P)1. G00143 + H2O <=> G00144 + Acetate (R05917, EC 3.5.1.89). Catalysed by N-acetylglucosaminylphosphatidylinositol deacetylase: PIGL (101287111).
Step 3: (GlcN)1 (Ino-P)1 => (GlcN)1 (Ino(acyl)-P)1. G00144 + Palmitoyl-CoA <=> G00145 + CoA (R05918, EC 2.3.-.-). Catalysed by glucosaminylphosphatidylinositol acyltransferase: PIGW (101278813).
Step 4: (GlcN)1 (Ino(acyl)-P)1 => (GlcN)1 (Ino(acyl)-P)1 (Man)1. Dolichyl phosphate D-mannose + G00145 <=> Dolichyl phosphate + G00146 (R05919, EC 2.4.1.-). Catalysed by GPI mannosyltransferase 1 subunit M: PIGM (101290105); GPI mannosyltransferase 1 subunit X: PIGX (101287489).
Step 5: (GlcN)1 (Ino(acyl)-P)1 (Man)1 <=> (GlcN)1 (Ino(acyl)-P)1 (Man)2. G00146 + Dolichyl phosphate D-mannose <=> G13128 + Dolichyl phosphate (R12350, EC 2.4.1.-). Catalysed by GPI mannosyltransferase 2: PIGV (101275158).
Step 6: (GlcN)1 (Ino(acyl)-P)1 (Man)2 <=> (GlcN)1 (Ino(acyl)-P)1 (Man)2 (EtN)1 (P)1. G13128 + Phosphatidylethanolamine <=> G00148 + 1,2-Diacyl-sn-glycerol (R12351, EC 2.7.-.-). Catalysed by GPI ethanolamine phosphate transferase 1: PIGN (101275584).
Step 7: (GlcN)1 (Ino(acyl)-P)1 (Man)2 (EtN)1 (P)1 => (GlcN)1 (Ino(acyl)-P)1 (Man)3 (EtN)1 (P)1. Dolichyl phosphate D-mannose + G00148 <=> Dolichyl phosphate + G00149 (R05922, EC 2.4.1.-). Catalysed by GPI mannosyltransferase 3: PIGB (101275273).
Step 8: (GlcN)1 (Ino(acyl)-P)1 (Man)3 (EtN)1 (P)1 => (GlcN)1 (Ino(acyl)-P)1 (Man)3 (EtN)2 (P)2. Phosphatidylethanolamine + G00149 <=> 1,2-Diacyl-sn-glycerol + G13044 (R08107, EC 2.7.-.-). Catalysed by GPI ethanolamine phosphate transferase 2/3 subunit F: PIGF (101275406); GPI ethanolamine phosphate transferase 3 subunit O: PIGO (101278644).
Step 9: (GlcN)1 (Ino(acyl)-P)1 (Man)3 (EtN)2 (P)2 => (GlcN)1 (Ino(acyl)-P)1 (Man)3 (EtN)3 (P)3. Phosphatidylethanolamine + G13044 <=> 1,2-Diacyl-sn-glycerol + G13152 (R12702, EC 2.7.-.-). Catalysed by GPI ethanolamine phosphate transferase 2/3 subunit F: PIGF; ethanolamine phosphate transferase 2 subunit G: PIGG (101277648).

[GPI-anchor remodeling (module M00983, complete in this genome)]
Step 1: C22970 => C22971. C22970 + H2O <=> C22971 + Hexadecanoic acid (R13398, EC 3.-.-.-). Catalysed by GPI inositol-deacylase: PGAP1 (101275538).
Step 2: C22971 => C22963. C22971 + H2O <=> C22963 + Ethanolamine phosphate (R13399, EC 3.1.-.-). Catalysed by ethanolamine phosphate phosphodiesterase: MPPE1 (101284761).
Step 3: C22963 => C22964. C22963 + H2O <=> C22964 + Unsaturated fatty acid (R13394, EC 3.1.1.-). Catalysed by post-GPI attachment to proteins factor 3: PGAP3 (101283371).
Step 4: C22964 => C22965. C22964 + Stearoyl-CoA <=> C22965 + CoA (R13396, EC 2.3.1.-). Catalysed by post-GPI attachment to proteins factor 2: PGAP2 (101286644).

[Further reactions]
  (GlcN)1 (Ino-P)1 => 6-(alpha-D-glucosaminyl)-1D-myo-inositol. G00144 + H2O <=> 6-(alpha-D-glucosaminyl)-1D-myo-inositol + Phosphatidate (R06623, EC 3.1.4.50). Catalysed by glycosylphosphatidylinositol phospholipase D: GPLD1 (101288738).
  Dolichyl phosphate D-mannose + (GlcN)1 (Ino(acyl)-P)1 (Man)3 (EtN)1 (P)1 => (GlcN)1 (Ino(acyl)-P)1 (Man)4 (EtN)1 (P)1. Dolichyl phosphate D-mannose + G00149 <=> Dolichyl phosphate + G00140 (R07129, EC 2.4.1.-). Catalysed by GPI mannosyltransferase 4: PIGZ (101286990).
  (GlcN)1 (Ino(acyl)-P)1 (Man)4 (EtN)1 (P)1 + Phosphatidylethanolamine => (GlcN)1 (Ino(acyl)-P)1 (Man)4 (EtN)2 (P)2. Phosphatidylethanolamine + G00140 <=> 1,2-Diacyl-sn-glycerol + G00141 (R05923, EC 2.7.-.-). Catalysed by GPI ethanolamine phosphate transferase 2/3 subunit F: PIGF; GPI ethanolamine phosphate transferase 3 subunit O: PIGO.
  (GlcN)1 (Ino(acyl)-P)1 (Man)4 (EtN)2 (P)2 + Phosphatidylethanolamine => (GlcN)1 (Ino(acyl)-P)1 (Man)4 (EtN)3 (P)3. Phosphatidylethanolamine + G00141 <=> 1,2-Diacyl-sn-glycerol + G00151 (R05924, EC 2.7.-.-). Catalysed by GPI ethanolamine phosphate transferase 2/3 subunit F: PIGF; ethanolamine phosphate transferase 2 subunit G: PIGG.
  C22972 => Hexadecanoic acid + C22966. C22972 + H2O <=> C22966 + Hexadecanoic acid (R12687, EC 3.-.-.-). Catalysed by GPI inositol-deacylase: PGAP1.
  C22966 => C22967. C22966 + H2O <=> C22967 + Unsaturated fatty acid (R13395, EC 3.1.1.-). Catalysed by post-GPI attachment to proteins factor 3: PGAP3.
  (GlcN)1 (Man)3 (EtN)2 (P)2 (protein)1 (Ino-P)1 => (GalNAc)1 (GlcN)1 (Man)3 (EtN)2 (P)2 (protein)1 (Ino-P)1. UDP-N-acetyl-D-galactosamine + G13046 <=> UDP + G13350 (R13390). Catalysed by post-GPI attachment to proteins factor 4: PGAP4 (105747705).
  (GalNAc)1 (GlcN)1 (Man)3 (EtN)2 (P)2 (protein)1 (Ino-P)1 => (Gal)1 (GalNAc)1 (GlcN)1 (Man)3 (EtN)2 (P)2 (protein)1 (Ino-P)1. UDP-D-galactose + G13350 <=> UDP + G13351 (R13391, EC 2.4.1.62). Catalysed by ganglioside galactosyltransferase: B3GALT4 (101285679).

[Other genes on the map]
  PIGT (101272355): GPI transamidase component PIG-T [K05292]
  PIGS (101276493): GPI transamidase component PIG-S [K05291]
  GPAA1 (101276985): glycosylphosphatidylinositol anchor attachment 1 protein isoform X2 [K05289]
  PIGU (101279723): phosphatidylinositol glycan anchor biosynthesis class U protein isoform X3 [K05293]
  PIGK (101284437): GPI-anchor transamidase [K05290]

[Compounds on the reference map, across all species]
Palmitoyl-CoA; Hexadecanoic acid; Ethanolamine phosphate; Phosphatidylethanolamine; Stearoyl-CoA; 1-Phosphatidyl-D-myo-inositol; Cerotoyl-CoA; C22963; C22964; C22965; C22966; C22967; C22968; C22970; C22971; C22972; (GlcN)1 (Ino(acyl)-P)1 (Man)4 (EtN)1 (P)1; (GlcN)1 (Ino(acyl)-P)1 (Man)4 (EtN)2 (P)2; (GlcN)1 (Ino(acyl)-P)1 (Man)4 (EtN)3 (P)3 (protein)1; (GlcNAc)1 (Ino-P)1; (GlcN)1 (Ino-P)1; (GlcN)1 (Ino(acyl)-P)1; (GlcN)1 (Ino(acyl)-P)1 (Man)1; (GlcN)1 (Ino(acyl)-P)1 (Man)2 (EtN)1 (P)1; (GlcN)1 (Ino(acyl)-P)1 (Man)3 (EtN)1 (P)1; (GlcN)1 (Ino(acyl)-P)1 (Man)4 (EtN)3 (P)3; UDP-N-acetyl-D-glucosamine; Dolichyl phosphate D-mannose; 6-(alpha-D-glucosaminyl)-1D-myo-inositol; (GlcN)1 (Ino(acyl)-P)1 (Man)3 (EtN)2 (P)2; (GlcN)1 (Man)3 (EtN)2 (P)2 (protein)1 (Ino-P)1; (GlcN)1 (Ino(acyl)-P)1 (Man)2; (GlcN)1 (Ino(acyl)-P)1 (Man)3 (EtN)3 (P)3 (protein)1; (GlcN)1 (Man)3 (EtN)3 (P)3 (protein)1 (Ino-P)1; (GlcN)1 (Ino(acyl)-P)1 (Man)3 (EtN)3 (P)3; (GalNAc)1 (GlcN)1 (Man)3 (EtN)2 (P)2 (protein)1 (Ino-P)1; (Gal)1 (GalNAc)1 (GlcN)1 (Man)3 (EtN)2 (P)2 (protein)1 (Ino-P)1; (Gal)1 (GalNAc)1 (GlcN)1 (Man)3 (Neu5Ac)1 (EtN)2 (P)2 (protein)1 (Ino-P)1; (GlcN)1 (Man)4 (EtN)3 (P)3 (protein)1 (Ino-P)1; (GlcN)1 (Man)4 (EtN)3 (P)3 (protein)1 (Cer)1 (Ino-P)1; (GlcN)1 (Man)4 (EtN)2 (P)2 (protein)1 (Cer)1 (Ino-P)1; (GlcN)1 (Man)4 (EtN)1 (P)1 (protein)1 (Cer)1 (Ino-P)1; (GlcN)1 (Man)5 (EtN)1 (P)1 (protein)1 (Cer)1 (Ino-P)1; (GlcN)1 (Man)4 (EtN)2 (P)2 (protein)1 (Ino-P)1; (GlcN)1 (Man)4 (EtN)1 (P)1 (protein)1 (Ino-P)1

[Modules complete in this genome]
  GPI-anchor biosynthesis, core oligosaccharide (M00065)
  GPI-anchor remodeling (M00983)

[Related pathways]
  N-Glycan biosynthesis; Glycerophospholipid metabolism
